Dimethylallyl diphosphate biosynthesis in Iodidimonas gelatinilytica

Class: Isoprenoid biosynthesis. Proteins placed by automatic annotation (unreviewed entries).

Sub-pathway: dimethylallyl diphosphate from (2E)-4-hydroxy-3-methylbutenyl diphosphate
Step 1 of 1: 4-hydroxy-3-methylbut-2-enyl diphosphate reductase (EC 1.17.7.4). Genes: ispH (JCM17845_02790, A0A5A7MXS8)
  dimethylallyl diphosphate + 2 oxidized [2Fe-2S]-[ferredoxin] + H2O = (2E)-4-hydroxy-3-methylbut-2-enyl diphosphate + 2 reduced [2Fe-2S]-[ferredoxin] + 2 H(+) [RHEA:24825]
  isopentenyl diphosphate + 2 oxidized [2Fe-2S]-[ferredoxin] + H2O = (2E)-4-hydroxy-3-methylbut-2-enyl diphosphate + 2 reduced [2Fe-2S]-[ferredoxin] + 2 H(+) [RHEA:24488]
